Npvf
Organism: Rattus norvegicus
Protein name: Pro-FMRFamide-related neuropeptide VF

Receptors in cell-cell communication lists:
1. Npffr1 (Neuropeptide FF receptor 1): listed by ConnectomeDB2025; inferred from the human pair; PMID 11481330
2. Npffr2 (Neuropeptide FF receptor 2): listed by ConnectomeDB2025; inferred from the human pair; PMID 11481330